Organism: Sphingopyxis indica. Proteins placed by automatic annotation (unreviewed entries).

Sub-pathway: L-serine from 3-phospho-D-glycerate
Step 1 of 3: phosphoglycerate dehydrogenase (EC 1.1.1.95). Genes: SAMN06295955_10220 (A0A239FEE9)
  (2R)-3-phosphoglycerate + NAD(+) = 3-phosphooxypyruvate + NADH + H(+) [RHEA:12641]
Step 2 of 3: phosphoserine transaminase (EC 2.6.1.52). Genes: SAMN06295955_10219 (A0A239FCT3)
  O-phospho-L-serine + 2-oxoglutarate = 3-phosphooxypyruvate + L-glutamate [RHEA:14329]
Step 3 of 3: phosphoserine phosphatase (EC 3.1.3.3). Genes: SAMN06295955_101334 (A0A239DNU0)
  O-phospho-L-serine + H2O = L-serine + phosphate [RHEA:21208]
  O-phospho-D-serine + H2O = D-serine + phosphate [RHEA:24873]

Pathway: L-serine biosynthesis (amino-acid biosynthesis) in Sphingopyxis indica.
